Mureine biosynthesis in Chryseobacterium indologenes AA5

Genome GCF_002025665.1 (Bacteroidota); 11 of 11 orthologous groups present.

- MurA, UDP-N-acetylglucosamine enolpyruvyl transferase (COG0766; EC 2.5.1.7): BUE84_RS19030 (WP_079243057.1, 435 aa)
  phosphoenolpyruvate + UDP-N-acetyl-alpha-D-glucosamine = UDP-N-acetyl-3-O-(1-carboxyvinyl)-alpha-D-glucosamine + phosphate
- MurB, UDP-N-acetylmuramate dehydrogenase (COG0812; 1.3.1.98): BUE84_RS19105 (WP_079243071.1, 337 aa)
  UDP-N-acetyl-alpha-D-muramate + NADP(+) = UDP-N-acetyl-3-O-(1-carboxyvinyl)-alpha-D-glucosamine + NADPH + H(+)
- MurC, UDP-N-acetylmuramate-alanine ligase (COG0773; EC 6.3.2.8): BUE84_RS04525 (WP_079240669.1, 445 aa), BUE84_RS22690 (WP_079243603.1, 452 aa)
  UDP-N-acetyl-alpha-D-muramate + L-alanine + ATP = UDP-N-acetyl-alpha-D-muramoyl-L-alanine + ADP + phosphate + H(+)
- MurD, UDP-N-acetylmuramoylalanine-D-glutamate ligase (COG0771; EC 6.3.2.9): BUE84_RS22675 (WP_079243601.1, 441 aa)
  UDP-N-acetyl-alpha-D-muramoyl-L-alanine + D-glutamate + ATP = UDP-N-acetyl-alpha-D-muramoyl-L-alanyl-D-glutamate + ADP + phosphate + H(+)
- MurE, UDP-N-acetylmuramyl tripeptide synthase (COG0769; EC 6.3.2.13): BUE84_RS12460 (WP_079241898.1, 876 aa), BUE84_RS22660 (WP_079243599.1, 486 aa)
  UDP-N-acetyl-alpha-D-muramoyl-L-alanyl-D-glutamate + meso-2,6-diaminopimelate + ATP = UDP-N-acetyl-alpha-D-muramoyl-L-alanyl-gamma-D-glutamyl-meso-2,6-diaminopimelate + ADP + phosphate + H(+)
- MurF, UDP-N-acetylmuramyl pentapeptide synthase (COG0770; EC 6.3.2.10): BUE84_RS16630 (WP_079242659.1, 423 aa), BUE84_RS23250 (WP_079243692.1, 815 aa)
  UDP-N-acetyl-alpha-D-muramoyl-L-alanyl-gamma-D-glutamyl-L-lysine + D-alanyl-D-alanine + ATP = UDP-N-acetyl-alpha-D-muramoyl-L-alanyl-gamma-D-glutamyl-L-lysyl-D-alanyl-D-alanine + ADP + phosphate + H(+)
- Rfe, UDP-N-acetylmuramyl pentapeptide phosphotransferase/UDP-N-acetylglucosamine-1-phosphate transferase (COG0472; EC 2.7.8.13): BUE84_RS21375 (WP_079243413.1, 372 aa), BUE84_RS22670 (WP_079243600.1, 413 aa)
  UDP-N-acetyl-alpha-D-muramoyl-L-alanyl-gamma-D-glutamyl-L-lysyl-D-alanyl-D-alanine + di-trans,octa-cis-undecaprenyl phosphate = Mur2Ac(oyl-L-Ala-gamma-D-Glu-L-Lys-D-Ala-D-Ala)-di-trans,octa-cis-undecaprenyl diphosphate + UMP
- MurG, UDP-N-acetylglucosamine:LPS N-acetylglucosamine transferase (COG0707; EC 2.4.1.227): BUE84_RS22685 (WP_079243602.1, 367 aa)
  Mur2Ac(oyl-L-Ala-gamma-D-Glu-L-Lys-D-Ala-D-Ala)-di-trans,octa-cis-undecaprenyl diphosphate + UDP-N-acetyl-alpha-D-glucosamine = beta-D-GlcNAc-(1->4)-Mur2Ac(oyl-L-Ala-gamma-D-Glu-L-Lys-D-Ala-D-Ala)-di-trans,octa-cis-undecaprenyl diphosphate + UDP + H(+)
- MurI, Glutamate racemase (COG0796; EC 5.1.1.3): BUE84_RS02890 (WP_079240419.1, 276 aa)
  L-glutamate = D-glutamate
- DdlA, D-alanine-D-alanine ligase (COG1181; EC 6.3.2.4): BUE84_RS02865 (WP_079240416.1, 327 aa), BUE84_RS12460 (WP_079241898.1, 876 aa)
  2 D-alanine + ATP = D-alanyl-D-alanine + ADP + phosphate + H(+)
- Alr, Alanine racemase (COG0787; EC 5.1.1.1): BUE84_RS23250 (WP_079243692.1, 815 aa)
  L-alanine = D-alanine
